MapMan bin: RNA processing > RNA modification > tRNA maturation > KEOPS/EKC threonylcarbamoyl-AMP synthase complex > component BUD32
Species: Zea mays
Database: MapMan bin assignment (MapMan store resource 537)
Identifier: 16.2.4.2.2
Parent bin: RNA processing > RNA modification > tRNA maturation > KEOPS/EKC threonylcarbamoyl-AMP synthase complex

Genes assigned to this bin (6):
LOC100280033 LOC103635731 Zm00001d026468 Zm00001d031033 Zm00001d034660 Zm00001d042110
